Roseitalea-porphyridii (paromita98/RECONSTRUCTION-OF-GENOME-SCALE-METABOLIC-MODEL): oxalate degradation III
Organism: Roseitalea porphyridii
4 reactions and 2 genes.

- Glyoxalate + NADP + CoA <-> NADPH + Oxalyl-CoA in the cytosol. Glyoxylate:NADP+ oxidoreductase (CoA-oxalylating) (EC 1.2.1.17), no gene assigned.
- H+ + Oxalate + Succinyl-CoA <-> Succinate + Oxalyl-CoA in the cytosol. Succinyl-CoA:oxalate CoA-transferase (EC 2.8.3.2), encoded by NZ_CP036532_1_1037441_1036251 or NZ_CP036532_1_3237983_3236841.
- H+ + Oxalyl-CoA -> CO2 + Formyl-CoA in the cytosol. oxalyl-CoA carboxy-lyase (formyl-CoA-forming) (EC 4.1.1.8), no gene assigned.
- H2O + Formyl-CoA -> 2 H+ + CoA + Formate in the cytosol. Formyl-CoA hydrolase (EC 3.1.2.10), no gene assigned.

Genes: NZ_CP036532_1_1037441_1036251, NZ_CP036532_1_3237983_3236841